Phospholipid metabolism in Vibrio quintilis

Class: Lipid metabolism. Proteins placed by automatic annotation (unreviewed entries).

Member: acyl phosphate:glycerol-3-phosphate acyltransferase (EC 2.3.1.275). Genes: plsY (VQ7734_01111, A0A1M7YRX6)
  an acyl phosphate + sn-glycerol 3-phosphate = a 1-acyl-sn-glycero-3-phosphate + phosphate [RHEA:34075]
Member: phosphate acyltransferase (EC 2.3.1.274). Genes: plsX (VQ7734_01770, A0A1M7YTN4)
  a fatty acyl-[ACP] + phosphate = an acyl phosphate + holo-[ACP] [RHEA:42292]
